One subsystem of EMBL GEMs Idiomarina piscisalsi 10PY1A, a genome-scale metabolic model of Idiomarina piscisalsi 10PY1A: 25 reactions and 16 genes.
The model file names no subsystems; reactions are grouped by the subsystem or pathway that their identifiers have in BiGG, VMH, KEGG or MetaCyc, so a group may be only a fragment of its pathway.

1. Murein D,D-endopeptidase (murein4px4px4p) (periplasm)
   H2O + Three disacharide linked murein units (tetrapeptide crosslinked tetrapeptide (A2pm->D-ala) & tetrapeptide corsslinked tetrapeptide (A2pm->D-ala)) (middle of chain) => Three disacharide linked murein units (tetrapeptide crosslinked tetrapeptide (A2pm->D-ala), one uncrosslinked tetrapaptide) (middle of chain)  (periplasm)

2. Murein lytic transglycosylase (murein4px4p4p) (periplasm)
   Three disacharide linked murein units (tetrapeptide crosslinked tetrapeptide (A2pm->D-ala), one uncrosslinked tetrapaptide) (middle of chain) => N-Acetyl-D-glucosamine(anhydrous)N-Acetylmuramyl-tetrapeptide + Two disacharide linked murein units, tetrapeptide corsslinked tetrapeptide (A2pm->D-ala) (middle of chain)  (periplasm)
   Genes: WP_088767859.1 or WP_088768502.1 or WP_088768812.1 or WP_088769188.1 or WP_088769305.1

3. N-Acetyl-D-glucosamine(anhydrous)N-Acetylmuramyl-tetrapeptide amidase (periplasm)
   N-Acetyl-D-glucosamine(anhydrous)N-Acetylmuramyl-tetrapeptide + H2O => L-alanine-D-glutamate-meso-2,6-diaminoheptanedioate-D-alanine + N-Acetyl-D-glucosamine(anhydrous)N-Acetylmuramic acid  (periplasm)
   Genes: WP_088769029.1

4. GlcNAc-anhMurNAc transport in via proton symport (periplasm)
   N-Acetyl-D-glucosamine(anhydrous)N-Acetylmuramic acid [periplasm] + H+ [periplasm] => N-Acetyl-D-glucosamine(anhydrous)N-Acetylmuramic acid [cytosol] + H+ [cytosol]
   Genes: WP_088767733.1

5. N-Acetyl-D-glucosamine(anhydrous)N-Acetylmuramyl beta -1,4-N-acetylglucosaminidase
   N-Acetyl-D-glucosamine(anhydrous)N-Acetylmuramic acid + H2O => N-Acetyl-D-glucosamine + 1,6-anhydrous-N-Acetylmuramate  (cytosol)
   Genes: WP_088768466.1

6. N-acetylglucosamine kinase, EC 2.7.1.59
   N-Acetyl-D-glucosamine + ATP => N-Acetyl-D-glucosamine 6-phosphate + ADP + H+  (cytosol)

7. 1,6-anhydrous-N-Acetylmuramate kinase
   1,6-anhydrous-N-Acetylmuramate + ATP + H2O => N-acetylmuramate 6-phosphate + ADP + H+  (cytosol)
   Genes: WP_088767437.1

8. GlcNAc-anhMurNAc tetrapeptide transport in via proton symport (periplasm)
   N-Acetyl-D-glucosamine(anhydrous)N-Acetylmuramyl-tetrapeptide [periplasm] + H+ [periplasm] => N-Acetyl-D-glucosamine(anhydrous)N-Acetylmuramyl-tetrapeptide [cytosol] + H+ [cytosol]
   Genes: WP_088767733.1

9. N-Acetyl-D-glucosamine(anhydrous)N-Acetylmuramyl-tetrapeptide amidase
   N-Acetyl-D-glucosamine(anhydrous)N-Acetylmuramyl-tetrapeptide + H2O => L-alanine-D-glutamate-meso-2,6-diaminoheptanedioate-D-alanine + N-Acetyl-D-glucosamine(anhydrous)N-Acetylmuramic acid  (cytosol)
   Genes: WP_088769407.1

10. UDP-N-acetylmuramate:L-alanyl-gamma-D-glutamyl-meso-diaminopimelate-D-alanine ligase
   L-alanine-D-glutamate-meso-2,6-diaminoheptanedioate-D-alanine + ATP + UDP-N-acetylmuramate => ADP + H+ + Phosphate + UDP-N-acetylmuramoyl-L-alanyl-D-gamma-glutamyl-meso-2,6-diaminopimelate-D-alanine  (cytosol)
   Genes: WP_088767418.1

11. UDP-N-acetylmuramoyl-L-alanyl-D-gamma-glutamyl-meso-2,6-diaminopimelate-D-alanine L,D-carboxypeptidase
   H2O + UDP-N-acetylmuramoyl-L-alanyl-D-gamma-glutamyl-meso-2,6-diaminopimelate-D-alanine => D-Alanine + UDP-N-acetylmuramoyl-L-alanyl-D-gamma-glutamyl-meso-2,6-diaminopimelate  (cytosol)

12. N-Acetyl-D-glucosamine(anhydrous)N-Acetylmuramyl-tetrapeptide beta -1,4-N-acetylglucosaminidase
   N-Acetyl-D-glucosamine(anhydrous)N-Acetylmuramyl-tetrapeptide + H2O => N-Acetyl-D-glucosamine + 1,6-anhydrous-N-Acetylmuramyl-tetrapeptide  (cytosol)
   Genes: WP_088768466.1

13. Anhydrous-N-Acetylmuramyl-tetrapeptide amidase
   1,6-anhydrous-N-Acetylmuramyl-tetrapeptide + H2O => L-alanine-D-glutamate-meso-2,6-diaminoheptanedioate-D-alanine + 1,6-anhydrous-N-Acetylmuramate  (cytosol)
   Genes: WP_088769407.1

14. Murein D,D-endopeptidase (murein4px4p) (periplasm)
   H2O + Two disacharide linked murein units, tetrapeptide corsslinked tetrapeptide (A2pm->D-ala) (middle of chain) => Two linked disacharide tetrapeptide murein units (uncrosslinked, middle of chain)  (periplasm)

15. Murein lytic transglycosylase (murein4p4p) (periplasm)
   Two linked disacharide tetrapeptide murein units (uncrosslinked, middle of chain) => 2 N-Acetyl-D-glucosamine(anhydrous)N-Acetylmuramyl-tetrapeptide  (periplasm)
   Genes: WP_088767859.1 or WP_088768502.1 or WP_088768812.1 or WP_088769188.1 or WP_088769305.1

16. Murein L,D-endopeptidase (murein3px3p) (periplasm)
   H2O + Two disacharide linked murein units, tripeptide crosslinked tripeptide (A2pm->A2pm) (middle of chain) => Two linked disacharide tripeptide murein units (uncrosslinked, middle of chain)  (periplasm)
   Genes: WP_088767943.1 or WP_088768023.1 or WP_088768885.1 or WP_088769149.1 or WP_088769364.1

17. Murein lytic transglycosylase (murein3p3p) (periplasm)
   Two linked disacharide tripeptide murein units (uncrosslinked, middle of chain) => 2 N-Acetyl-D-glucosamine(anhydrous)N-Acetylmuramyl-tripeptide  (periplasm)
   Genes: WP_088767859.1 or WP_088768502.1 or WP_088768812.1 or WP_088769188.1 or WP_088769305.1

18. N-Acetyl-D-glucosamine(anhydrous)N-Acetylmuramyl-tripeptide amidase (periplasm)
   N-Acetyl-D-glucosamine(anhydrous)N-Acetylmuramyl-tripeptide + H2O => L-alanine-D-glutamate-meso-2,6-diaminoheptanedioate + N-Acetyl-D-glucosamine(anhydrous)N-Acetylmuramic acid  (periplasm)
   Genes: WP_088769029.1

19. GlcNAc-anhMurNAc tripeptide transport in via proton symport (periplasm)
   N-Acetyl-D-glucosamine(anhydrous)N-Acetylmuramyl-tripeptide [periplasm] + H+ [periplasm] => N-Acetyl-D-glucosamine(anhydrous)N-Acetylmuramyl-tripeptide [cytosol] + H+ [cytosol]
   Genes: WP_088767733.1

20. N-Acetyl-D-glucosamine(anhydrous)N-Acetylmuramyl-tripeptide amidase
   N-Acetyl-D-glucosamine(anhydrous)N-Acetylmuramyl-tripeptide + H2O => L-alanine-D-glutamate-meso-2,6-diaminoheptanedioate + N-Acetyl-D-glucosamine(anhydrous)N-Acetylmuramic acid  (cytosol)
   Genes: WP_088769407.1

21. UDP-N-acetylmuramate:L-alanyl-gamma-D-glutamyl-meso-diaminopimelate ligase
   L-alanine-D-glutamate-meso-2,6-diaminoheptanedioate + ATP + UDP-N-acetylmuramate => ADP + H+ + Phosphate + UDP-N-acetylmuramoyl-L-alanyl-D-gamma-glutamyl-meso-2,6-diaminopimelate  (cytosol)
   Genes: WP_088767418.1

22. N-Acetyl-D-glucosamine(anhydrous)N-Acetylmuramyl-tripeptide beta -1,4-N-acetylglucosaminidase
   N-Acetyl-D-glucosamine(anhydrous)N-Acetylmuramyl-tripeptide + H2O => N-Acetyl-D-glucosamine + 1,6-anhydrous-N-Acetylmuramyl-tripeptide  (cytosol)
   Genes: WP_088768466.1

23. Anhydrous-N-Acetylmuramyl-tripeptide amidase
   1,6-anhydrous-N-Acetylmuramyl-tripeptide + H2O => L-alanine-D-glutamate-meso-2,6-diaminoheptanedioate + 1,6-anhydrous-N-Acetylmuramate  (cytosol)
   Genes: WP_088769407.1

24. Murein L,D-endopeptidase (murein5px3p) (periplasm)
   H2O + Two disacharide linked murein units, pentapeptide corsslinked tripeptide (A2pm->A2pm) (middle of chain) => Two linked disacharide pentapeptide and tripeptide murein units (uncrosslinked, middle of chain)  (periplasm)
   Genes: WP_088767943.1 or WP_088768023.1 or WP_088768885.1 or WP_088769149.1 or WP_088769364.1

25. Murein lytic transglycosylase (murein4p3p) (periplasm)
   Two linked disacharide tetrapeptide and tripeptide murein units (uncrosslinked, middle of chain) => N-Acetyl-D-glucosamine(anhydrous)N-Acetylmuramyl-tripeptide + N-Acetyl-D-glucosamine(anhydrous)N-Acetylmuramyl-tetrapeptide  (periplasm)
   Genes: WP_088767859.1 or WP_088768502.1 or WP_088768812.1 or WP_088769188.1 or WP_088769305.1

Subsystem: Murein Recycling